Pathway: RNA polymerase - Arthrobacter caoxuetaonis
KEGG pathway acao03020
Organism: Arthrobacter caoxuetaonis (Prokaryotes > Bacteria > Actinomycetota > Arthrobacter)
The steps and any description are KEGG's general ones. This genome's genes are matched to them by orthology.
Class: Genetic Information Processing > Transcription

[Genes]
- rpoB (NF551_12885): DNA-directed RNA polymerase subunit beta [K03043; EC 2.7.7.6]
- NF551_12880: DNA-directed RNA polymerase subunit beta' [K03046; EC 2.7.7.6]
- NF551_12630: DNA-directed RNA polymerase subunit alpha [K03040; EC 2.7.7.6]
- rpoZ (NF551_09110): DNA-directed RNA polymerase subunit omega [K03060; EC 2.7.7.6]
